# Coenzyme metabolism > tetrapyrrol biosynthesis > uroporphyrinogen III formation > uroporphyrinogen III synthase

Organism: Selaginella moellendorffii
Source: MapMan bin assignment (PLAZA 5.0)

Genes assigned to this bin (1):
- SMO367G0032

Identifier: 7.12.2.3
Parent bin: Coenzyme metabolism > tetrapyrrol biosynthesis > uroporphyrinogen III formation
